Organism: Homo sapiens

Predicted complexes listed under this subunit:
- NDUFB7, [this subunit] [hu.MAP2]
- ANKRD18A, [this subunit] [hu.MAP3]
- NDUFB6, NDUFB7, [this subunit] [hu.MAP2]
- NDUFB5, NDUFB3, NDUFB6, [this subunit] [hu.MAP2]
- SLC16A1, CYSTM1, TMX1, [this subunit], IER3IP1 [Havugimana2012]

Subunit: NDUFB11